Exchange and demand reactions in Streptobacillus notomytis KWG2
Subsystem of EMBL GEMs Streptobacillus notomytis KWG2, a genome-scale metabolic model of Streptobacillus notomytis KWG2. It holds 152 reactions.

Boundary reactions, extracellular space, both ways: D-Glucose; H2O; H+; 3,4-Dihydroxybenzoate; L-Leucine; 3'-AMP; 3-Oxoadipate; L-alanine-D-glutamate-meso-2,6-diaminoheptanedioate; 3'-UMP; 4-Aminobenzoate; 4-Hydroxybenzaldehyde; 4-Hydroxy-benzyl alcohol; 4-Hydroxybenzoate; L-Alanine; Chloride; L-alanine-D-glutamate-meso-2,6-diaminoheptanedioate-D-alanine; L-Arabinose; L Arabinitol; Acetaldehyde; N-Acetyl-D-glucosamine; Acetate; Choline; N-Acetyl-D-mannosamine; Phosphate; Riboflavin; R Acetoin; Ammonium; L-Malate; D-Alanyl-D-alanine; D-Alanine; L-Threonine; L-Arginine; Cys-Gly; Maltose; Maltotriose; Starch n=1200 repeat units (300 repeat units amylose, 900 repeat units amylopectin, corresponds to potatoe starch); Amylose (n=300 repeat units, alpha-1,4-glc); N-Acetyl-D-glucosamine(anhydrous)N-Acetylmuramic acid; D Arabinose; Fe3+; L-Lysine; Ornithine; L-Ascorbate; L-Aspartate; L-Phenylalanine; Potassium; L-Proline; Cellobiose; Methanol; Alpha Methyl D glucoside; Beta Methylglucoside; Butanol; Butyrate (n-C4:0); Benzoate; Calcium; Choline sulfate; Chorismate; N,N'-diacetylchitobiose; L-Citrulline; Magnesium; Mn2+; Co2+; Zinc; Succinate; Formate; CO2; L-Carnitine; Cu2+; O2; L-Glutamate; Diacetyl; Dodecanoate (n-C12:0); 2-Dehydro-3-deoxy-D-gluconate; Phosphoethanolamine KDO(2)-lipid (A); D-Galacturonate; Tetradecanoate (n-C14:0); Ethanol; H2; Formaldehyde; Fe2+; Folate; D-Fructose; D-Fructuronate; Fumarate; D-Glucose 1-phosphate; Alpha-D-Galactose 1-phosphate; D-Galactose; L-Galactonate; D-Glucosamine; D-Gluconate; D-Glucuronate; D-Glutamate; Glycine betaine; Glycogen (n=1500 repeat units) (glc alpha 1,4/6 glc); Glycerol; Guanine; Hydrogen sulfide; L-Histidine; Hypoxanthine; Hexanoate (n-C6:0); Indole 3 acetaldehyde; L-Idonate; L-Isoleucine; Lactose; L-alanine-L-glutamate; Maltopentaose; D-Mannose 1-phosphate; D-Mannose; Two linked disacharide pentapeptide murein units (uncrosslinked, middle of chain); Two disacharide linked murein units, pentapeptide crosslinked tetrapeptide (A2pm->D-ala) (middle of chain); Three disacharide linked murein units (pentapeptide crosslinked tetrapeptide (A2pm->D-ala) tetrapeptide corsslinked tetrapeptide (A2pm->D-ala)) (middle of chain); Two disacharide linked murein units, tetrapeptide corsslinked tetrapeptide (A2pm->D-ala) (middle of chain); Three disacharide linked murein units (tetrapeptide crosslinked tetrapeptide (A2pm->D-ala) & tetrapeptide corsslinked tetrapeptide (A2pm->D-ala)) (middle of chain); Two linked disacharide pentapeptide and tetrapeptide murein units (uncrosslinked, middle of chain); Two linked disacharide tetrapeptide murein units (uncrosslinked, middle of chain); Two linked disacharide tetrapeptide and tripeptide murein units (uncrosslinked, middle of chain); Two linked disacharide pentapeptide and tripeptide murein units (uncrosslinked, middle of chain); Melibiose; L-Methionine; L methionine R oxide; Undecaprenyl diphosphate; NMN; Nitrite; UMP; N Ribosylnicotinamide C11H15N2O5; Nitrate; Octanoate (n-C8:0); L Ornithine; (R)-Pantothenate; Propionate (n-C3:0); L-Prolinylglycine; O-Phospho-L-serine; Putrescine; Pullulan (n=1200 repeat units, alpha-1,4 and alph-1,6 bounds); Pyruvate; Quinate; Sulfate; L-Tryptophan; L-Tyrosine; L-Valine; Ribitol; Spermidine; Shikimate; Sulfur; Sucrose; Thiamin; Thymine; Toluene; Undecaprenyl phosphate; Uracil.

Boundary reactions, cytosol, leaves the system: 5'-deoxyribose; Lipoate (protein bound).